Cellular respiration > oxidative phosphorylation > NADH dehydrogenase complex > non-core modules > component NduFS5
Setaria viridis, MapMan bin assignment (PLAZA 5.0)

Identifier: 2.4.1.4.4
Parent bin: Cellular respiration > oxidative phosphorylation > NADH dehydrogenase complex > non-core modules

Genes assigned to this bin (1):
- LOC117860473 (NADH dehydrogenase [ubiquinone] iron-sulfur protein 5-B)
